One subsystem of AGORA2 Lachnospiraceae nov ERR2221161, a genome-scale metabolic model of Lachnospiraceae nov ERR2221161, version 2.01: 10 reactions and 10 genes.
Reactions are grouped by the subsystem they have in other AGORA2 strains.

1. ATP phosphoribosyltransferase, EC 2.4.2.17
   ATP + 5-Phospho-alpha-D-ribose 1-diphosphate => Diphosphate + 1-(5-Phosphoribosyl)-ATP  (cytoplasm)
   Genes: ERR2221161.contigs.RAST.CDS.2377 or (ERR2221161.contigs.RAST.CDS.2376 and unknown gene)

2. phosphoribosyl-ATP pyrophosphatase, EC 3.6.1.31
   H2O + 1-(5-Phosphoribosyl)-ATP => H+ + Diphosphate + 1-(5-Phosphoribosyl)-AMP  (cytoplasm)
   Genes: ERR2221161.contigs.RAST.CDS.2380 and ERR2221161.contigs.RAST.CDS.2380

3. phosphoribosyl-AMP cyclohydrolase, EC 3.5.4.19
   H2O + 1-(5-Phosphoribosyl)-AMP => 1-(5-Phosphoribosyl)-5-[(5-phosphoribosylamino)methylideneamino]imidazole-4-carboxamide  (cytoplasm)
   Genes: ERR2221161.contigs.RAST.CDS.2380 and ERR2221161.contigs.RAST.CDS.2380

4. 1-(5-phosphoribosyl)-5-[(5-phosphoribosylamino)methylideneamino)imidazole-4-carboxamide isomerase, EC 5.3.1.16
   1-(5-Phosphoribosyl)-5-[(5-phosphoribosylamino)methylideneamino]imidazole-4-carboxamide <=> 5-[(5-phospho-1-deoxyribulos-1-ylamino)methylideneamino]-1-(5-phosphoribosyl)imidazole-4-carboxamide  (cytoplasm)
   Genes: ERR2221161.contigs.RAST.CDS.1714 or ERR2221161.contigs.RAST.CDS.2380

5. Imidazole-glycerol-3-phosphate synthase, EC 2.4.2.-
   L-glutamine + 5-[(5-phospho-1-deoxyribulos-1-ylamino)methylideneamino]-1-(5-phosphoribosyl)imidazole-4-carboxamide => 5-Amino-1-(5-Phospho-D-ribosyl)imidazole-4-carboxamide + D-erythro-1-(Imidazol-4-yl)glycerol 3-phosphate + L-glutamate + H+  (cytoplasm)
   Genes: ERR2221161.contigs.RAST.CDS.1058 and ERR2221161.contigs.RAST.CDS.1059

6. imidazoleglycerol-phosphate dehydratase, EC 4.2.1.19
   D-erythro-1-(Imidazol-4-yl)glycerol 3-phosphate => H2O + 3-(Imidazol-4-yl)-2-oxopropyl phosphate  (cytoplasm)
   Genes: ERR2221161.contigs.RAST.CDS.2379

7. Histidinol-phosphate aminotransferase (EC 2.6.1.9)
   2-Oxoglutarate + L-Histidinol phosphate <=> L-glutamate + 3-(Imidazol-4-yl)-2-oxopropyl phosphate  (cytoplasm)
   Genes: unknown gene and ERR2221161.contigs.RAST.CDS.661

8. histidinol-phosphatase, EC 3.1.3.15
   H2O + L-Histidinol phosphate => L-Histidinol + phosphate  (cytoplasm)
   Genes: ERR2221161.contigs.RAST.CDS.2107

9. L-histidinol:NAD+ oxidoreductase
   L-Histidinol + NAD+ <=> H+ + L-Histidinal + NADH  (cytoplasm)
   Genes: ERR2221161.contigs.RAST.CDS.2378

10. L-histidinal:NAD+ oxidoreductase
   H2O + L-Histidinal + NAD+ => 2 H+ + L-histidine + NADH  (cytoplasm)
   Genes: ERR2221161.contigs.RAST.CDS.2378

Genes: ERR2221161.contigs.RAST.CDS.2377, ERR2221161.contigs.RAST.CDS.2376, ERR2221161.contigs.RAST.CDS.2378, ERR2221161.contigs.RAST.CDS.2107, ERR2221161.contigs.RAST.CDS.661, ERR2221161.contigs.RAST.CDS.1058, ERR2221161.contigs.RAST.CDS.1059, ERR2221161.contigs.RAST.CDS.2379, ERR2221161.contigs.RAST.CDS.2380, ERR2221161.contigs.RAST.CDS.1714

Subsystem: Histidine metabolism